IMP biosynthesis via salvage pathway in Eisenbergiella porci

Class: Purine metabolism. Proteins placed by automatic annotation (unreviewed entries).

Sub-pathway: IMP from hypoxanthine
Step 1 of 1: hypoxanthine phosphoribosyltransferase (EC 2.4.2.8). Genes: hpt (FYJ45_06810, A0A6N7W0D0)
  IMP + diphosphate = hypoxanthine + 5-phospho-alpha-D-ribose 1-diphosphate [RHEA:17973]
  GMP + diphosphate = guanine + 5-phospho-alpha-D-ribose 1-diphosphate [RHEA:25424]
